Organism: Alkalicoccus daliensis. Proteins placed by automatic annotation (unreviewed entries).

Sub-pathway: D-xylulose 5-phosphate from L-arabinose (bacterial route)
Step 1 of 3: L-arabinose isomerase (EC 5.3.1.4). Genes: araA (SAMN04488053_105121, A0A1H0FWE9)
  beta-L-arabinopyranose = L-ribulose [RHEA:14821]
Step 2 of 3: ribulokinase (EC 2.7.1.16). Genes: araB (SAMN04488053_105120, A0A1H0FWC9)
  L-ribulose + ATP = L-ribulose 5-phosphate + ADP + H(+) [RHEA:22072]
  D-ribulose + ATP = D-ribulose 5-phosphate + ADP + H(+) [RHEA:17601]

Pathway: L-arabinose degradation via L-ribulose (carbohydrate degradation) in Alkalicoccus daliensis.
